MapMan bin: Vesicle trafficking > exocytic trafficking > exocytosis regulation > Exocyst-associated SCD complex > component SCD2
Species: Solanum lycopersicum
Database: MapMan bin assignment (PLAZA 5.0)
Identifier: 22.5.2.1.2
Parent bin: Vesicle trafficking > exocytic trafficking > exocytosis regulation > Exocyst-associated SCD complex

Genes assigned to this bin (1):
- LOC101264412 (coiled-coil domain-containing protein SCD2)
